Pathway: ECM-receptor interaction - Pongo pygmaeus (Bornean orangutan)
KEGG pathway ppyg04512
Organism: Pongo pygmaeus (Bornean orangutan) (Eukaryotes > Animals > Mammals > Primates)
Projected from a reference pathway through KEGG orthologs, so not all of it need apply to this organism.
Class: Environmental Information Processing > Signaling molecules and interaction

Interactions and regulation (reference wiring, genes placed by orthology)
- Key: -> activation, -| inhibition, => induced expression, =| repressed expression, --- binding, -+- dissociation, ..> indirect effect, -/- lost interaction, ... state change.
- COL1A1 group (COL1A1, COL1A2, COL2A1, COL4A2, COL4A1, COL4A5, COL4A6, COL4A4, COL4A3, COL6A1, COL6A2, COL6A3, COL6A5, COL6A6, COL9A3, COL9A1, COL9A2, 129033974 [COL6A]) -> the complex of ITGB1 + ITGA1
- LAMC1 group (LAMC1, LAMB1, LAMA1, LAMA2, LAMA3, LAMA5, LAMA4, LAMB2, LAMB3, LAMB4, LAMC2, LAMC3) -> the complex of ITGB1 + ITGA1
- COL1A1 group -> the complex of ITGA2 + ITGB1
- LAMC1 group -> the complex of ITGA2 + ITGB1
- FN1 -> the complex of ITGA8 + ITGB1
- VTN -> the complex of ITGA8 + ITGB1
- TNR group (TNR, TNXB, TNN, TNC) -> the complex of ITGA8 + ITGB1
- the complex of NPNT + FREM2/FREM1 + FRAS1 -> the complex of ITGA8 + ITGB1
- VTN -> the complex of ITGAV + ITGB3
- FN1 -> the complex of ITGAV + ITGB3
- VWF -> the complex of ITGAV + ITGB3
- SPP1 -> the complex of ITGAV + ITGB3
- IBSP -> the complex of ITGAV + ITGB3
- DMP1 -> the complex of ITGAV + ITGB3
- MEPE -> the complex of ITGAV + ITGB3
- COL1A1 group -> CD44
- CD44 is linked to Hyaluronic acid via Hyaluronic acid
- FN1 -> CD44
- LAMC1 group -> CD44
- COL1A1 group -> SDC1/SDC4
- FN1 -> SDC1/SDC4
- CHAD -> the complex of ITGA2 + ITGB1
- LAMC1 group -> the complex of ITGA3 + ITGB1
- RELN -> the complex of ITGA3 + ITGB1
- THBS1 group (THBS1, THBS3, COMP, THBS4, THBS2) -> the complex of ITGA3 + ITGB1
- COL1A1 group -> the complex of ITGA3 + ITGB1
- TNR group -> the complex of ITGA9 + ITGB1
- SPP1 -> the complex of ITGA9 + ITGB1
- COL1A1 group -> the complex of ITGA9 + ITGB1
- LAMC1 group -> the complex of ITGA9 + ITGB1
- TNR group -> the complex of ITGAV + ITGB3
- THBS1 group -> the complex of ITGAV + ITGB3
- VTN -> the complex of ITGA2B + ITGB3
- FN1 -> the complex of ITGA2B + ITGB3
- VWF -> the complex of ITGA2B + ITGB3
- THBS1 group -> the complex of ITGA2B + ITGB3
- THBS1 group -> SDC1/SDC4
- TNR group -> SDC1/SDC4
- LAMC1 group -> SV2A/SV2B/SV2C
- FN1 -> the complex of ITGA3 + ITGB1
- FN1 -> the complex of ITGA4 + ITGB1
- SPP1 -> the complex of ITGA4 + ITGB1
- COL1A1 group -> the complex of ITGA10 + ITGB1
- COL1A1 group -> the complex of ITGA11 + ITGB1
- FN1 -> the complex of ITGAV + ITGB1
- VTN -> the complex of ITGAV + ITGB5
- IBSP -> the complex of ITGAV + ITGB5
- SPP1 -> the complex of ITGAV + ITGB5
- FN1 -> the complex of ITGB6 + ITGAV
- THBS1 group -> CD36
- VWF -> the complex of GP9 + GP1BB + GP1BA + GP5
- COL1A1 group -> GP6
- FN1 -> the complex of ITGA5 + ITGB1
- LAMC1 group -> the complex of ITGA6 + ITGB1
- SPP1 -> the complex of ITGAV + ITGB1
- VTN -> the complex of ITGAV + ITGB1
- DSPP -> the complex of ITGAV + ITGB1
- TNR group -> the complex of ITGB6 + ITGAV
- COL1A1 group -> the complex of ITGB8 + ITGAV
- FN1 -> the complex of ITGB8 + ITGAV
- LAMC1 group -> the complex of ITGB8 + ITGAV
- DSPP -> the complex of ITGB6 + ITGAV
- LAMC1 group -> DAG1
- AGRN -> DAG1
- HSPG2 -> DAG1
- THBS1 group -> CD47
- LAMC1 group -> the complex of ITGA7 + ITGB1
- FN1 -> the complex of ITGA4 + ITGB7
- VTN -> the complex of ITGB8 + ITGAV
- LAMC1 group -> the complex of ITGB4 + ITGA6
- HMMR is linked to Hyaluronic acid via Hyaluronic acid

Genes
- VWF (129009569): von Willebrand factor [K03900]
- THBS3 (129018051): thrombospondin 2/3/4/5 [K04659]
- COMP (129020530): thrombospondin 2/3/4/5 [K04659]
- THBS4 (129037360): thrombospondin 2/3/4/5 [K04659]
- THBS2 (129038731): thrombospondin 2/3/4/5 [K04659]
- LAMC1 (129016255): laminin, gamma 1 [K05635]
- LAMB1 (129040175): laminin, beta 1 [K05636]
- LAMA1 (129018973): laminin, alpha 1/2 [K05637]
- LAMA2 (129037964): laminin, alpha 1/2 [K05637]
- FN1 (129031315): fibronectin 1 [K05717]
- ITGB1 (129006069): integrin beta 1 [K05719]
- COL1A1 (129017208): collagen type I alpha [K06236]
- COL1A2 (129040273): collagen type I alpha [K06236]
- COL4A2 (129011955): collagen type IV alpha [K06237]
- COL4A1 (129011956): collagen type IV alpha [K06237]
- COL4A5 (129024664): collagen type IV alpha [K06237]
- COL4A6 (129025087): collagen type IV alpha [K06237]
- COL4A4 (129032156): collagen type IV alpha [K06237]
- COL4A3 (129032158): collagen type IV alpha [K06237]
- COL6A1 (129022292): collagen type VI alpha [K06238]
- COL6A2 (129022293): collagen type VI alpha [K06238]
- COL6A3 (129031463): collagen type VI alpha [K06238]
- 129033974: collagen type VI alpha [K06238]
- COL6A5 (129033975): collagen type VI alpha [K06238]
- COL6A6 (129033976): collagen type VI alpha [K06238]
- LAMA3 (129018939): laminin, alpha 3/5 [K06240]
- LAMA5 (129021938): laminin, alpha 3/5 [K06240]
- LAMA4 (129039577): laminin, alpha 4 [K06241]
- LAMB2 (129033322): laminin, beta 2 [K06243]
- LAMB3 (129029964): laminin, beta 3 [K06244]
- LAMB4 (129040176): laminin, beta 4 [K06245]
- LAMC2 (129009870): laminin, gamma 2 [K06246]
- LAMC3 (129044004): laminin, gamma 3 [K06247]
- CHAD (129018398): chondroadherin [K06248]
- RELN (129040447): reelin [K06249; EC 3.4.21.-]
- SPP1 (129034793): secreted phosphoprotein 1 [K06250]
- VTN (129017843): vitronectin [K06251]
- TNR (129012275): tenascin [K06252]
- TNXB (129039435): tenascin [K06252]
- TNN (129040254): tenascin [K06252]
- TNC (129044031): tenascin [K06252]
- IBSP (129035401): integrin binding sialoprotein [K06253]
- AGRN (129011158): agrin [K06254]
- HSPG2 (129044398): basement membrane-specific heparan sulfate proteoglycan core protein [K06255]
- CD44 (129007406): CD44 antigen [K06256]
- SDC1 (129030533): syndecan 1 [K06257]
- SV2A (129014047): (RefSeq) synaptic vesicle glycoprotein 2A [K06258]
- SV2B (129014329): (RefSeq) synaptic vesicle glycoprotein 2B [K06258]
- SV2C (129037358): (RefSeq) synaptic vesicle glycoprotein 2C isoform X1 [K06258]
- CD36 (129040361): CD36 antigen [K06259]
- GP5 (129033316): platelet glycoprotein V [K06260]
- GP1BA (129018127): platelet glycoprotein Ib alpha chain [K06261]
- GP1BB (129022907): platelet glycoprotein Ib beta chain [K06262]
- GP9 (129033508): platelet glycoprotein IX [K06263]
- GP6 (129021112): platelet glycoprotein VI [K06264]
- DAG1 (129033327): dystroglycan 1 [K06265]
- CD47 (129033019): CD47 antigen (Rh-related antigen, integrin-associated signal transducer) [K06266]
- HMMR (129036356): hyaluronan-mediated motility receptor [K06267]
- ITGA2B (129016733): (RefSeq) integrin alpha-IIb [K06476]
- ITGA1 (129036326): integrin alpha 1 [K06480]
- ITGA2 (129037220): integrin alpha 2 [K06481]
- ITGA3 (129017657): integrin alpha 3 [K06482]
- ITGA4 (129032144): integrin alpha 4 [K06483]
- ITGA5 (129010667): integrin alpha 5 [K06484]
- ITGA6 (129031139): integrin alpha 6 [K06485]
- ITGAV (129031423): integrin alpha V [K06487]
- ITGB3 (129017920): integrin beta 3 [K06493]
- ITGB4 (129017886): integrin beta 4 [K06525]
- ITGA7 (129009291): integrin alpha 7 [K06583]
- ITGA8 (129006595): integrin alpha 8 [K06584]
- ITGA9 (129033107): integrin alpha 9 [K06585]
- ITGA10 (129015083): integrin alpha 10 [K06586]
- ITGA11 (129014079): integrin alpha 11 [K06587]
- ITGB5 (129033028): integrin beta 5 [K06588]
- ITGB6 (129031319): integrin beta 6 [K06589]
- ITGB7 (129009734): integrin beta 7 [K06590]
- ITGB8 (129040402): integrin beta 8 [K06591]
- NPNT (129035488): nephronectin [K06824]
- COL9A3 (129021954): collagen type IX alpha [K08131]
- COL9A1 (129038883): collagen type IX alpha [K08131]
- COL9A2 (129039423): collagen type IX alpha [K08131]
- SDC4 (129021817): syndecan 4 [K16338]
- THBS1 (129013959): thrombospondin 1 [K16857]
- COL2A1 (129009696): collagen type II alpha [K19719]
- DMP1 (129035247): dentin matrix acidic phosphoprotein 1 [K23328]
- FRAS1 (129035479): extracelluar matrix protein FRAS1 [K23379]
- FREM2 (129011764): (RefSeq) FRAS1-related extracellular matrix protein 2 [K23380]
- FREM1 (129044267): (RefSeq) FRAS1-related extracellular matrix protein 1 isoform X1 [K23380]
- DSPP (129035246): dentin sialophosphoprotein [K23573]
- MEPE (129034792): matrix extracellular phosphoglycoprotein [K26442]
